Organism: Priestia megaterium QM B1551. Proteins placed by automatic annotation (unreviewed entries).

Sub-pathway: glycine from L-serine
Step 1 of 1: glycine hydroxymethyltransferase (EC 2.1.2.1). Genes: glyA (BMQ_5160, D5DWH3)
  (6R)-5,10-methylene-5,6,7,8-tetrahydrofolate + glycine + H2O = (6S)-5,6,7,8-tetrahydrofolate + L-serine [RHEA:15481]

Pathway: glycine biosynthesis (amino-acid biosynthesis) in Priestia megaterium QM B1551.
